# ATP-dependent chromatin remodeling - Podospora pseudopauciseta
KEGG pathway ppsp03082
Organism: Podospora pseudopauciseta (Eukaryotes > Fungi > Ascomycetes > Sordariomycetes)
Derived from the reference map by orthology, which does not show that the pathway is active here.
Only part of this genome's gene assignments is listed here.
Class: Genetic Information Processing > Chromosome

## Genes
* tfg3 (QC763_706610): transcription initiation factor TFIID/TFIIF subunit [K03140]
* RVB1 (QC763_604120): RuvB-like protein 1 [K04499; EC 5.6.2.4]
* RPD3 (QC763_105330): histone deacetylase 1/2 [K06067; EC 3.5.1.98]
* TRA1 (QC763_208620): transformation/transcription domain-associated protein [K08874]
* HAT2 (QC763_211390): histone-binding protein RBBP4 [K10752]
* HTA1 (QC763_505390): histone H2A [K11251]
* HTZ1 (QC763_611720): histone H2A [K11251]
* ESA1 (QC763_124050): histone acetyltransferase HTATIP [K11304; EC 2.3.1.48]
* EPL1 (QC763_212240): enhancer of polycomb-like protein [K11322]
* SWC4 (QC763_402520): DNA methyltransferase 1-associated protein 1 [K11324]
* RVB2 (QC763_605670): RuvB-like protein 2 [K11338; EC 5.6.2.3]
* EAF3 (QC763_309270): mortality factor 4-like protein 1 [K11339]
* YAF9 (QC763_705150): YEATS domain-containing protein 4 [K11341]
* EAF6 (QC763_104270): chromatin modification-related protein EAF6 [K11344]
* ARP4 (QC763_106580): actin-related protein 4 [K11400]
* SNF5 (QC763_708430): SWI/SNF chromatin-remodeling complex subunit [K11648]
* ssr2 (QC763_601350): SWI/SNF-related matrix-associated actin-dependent regulator of chromatin subfamily C [K11649]
* ssr3 (QC763_604380): SWI/SNF-related matrix-associated actin-dependent regulator of chromatin subfamily D [K11650]
* ISW2 (QC763_402720): SWI/SNF-related matrix-associated actin-dependent regulator of chromatin subfamily A member 5 [K11654; EC 5.6.2.-]
* SWR1 (QC763_509930): helicase SRCAP/SWR1 [K11661; EC 5.6.2.-]
* ARP6 (QC763_409840): actin-related protein 6 [K11662]
* QC763_110220: hypothetical protein [K11663]
* INO80 (QC763_204410): chromatin-remodeling ATPase INO80 [K11665; EC 5.6.2.-]
* ARP5 (QC763_304860): actin-related protein 5 [K11672]
* ARP8 (QC763_708980): actin-related protein 8 [K11673]
